Glycolysis / Gluconeogenesis - Pseudorhizobium flavum
KEGG pathway rfv00010
Organism: Pseudorhizobium flavum (Prokaryotes > Bacteria > Alphaproteobacteria > Pseudorhizobium)
Genes are placed on KEGG's reference pathway by orthology. The organism may not use every step.
Class: Metabolism > Carbohydrate metabolism

Glycolysis is the process of converting glucose into pyruvate and generating small amounts of ATP (energy) and NADH (reducing power). It is a central pathway that produces important precursor metabolites: six-carbon compounds of glucose-6P and fructose-6P and three-carbon compounds of glycerone-P, glyceraldehyde-3P, glycerate-3P, phosphoenolpyruvate, and pyruvate. Acetyl-CoA, another important precursor metabolite, is produced by oxidative decarboxylation of pyruvate. When the enzyme genes of this pathway are examined in completely sequenced genomes, the reaction steps of three-carbon compounds from glycerone-P to pyruvate form a conserved core module, which is found in almost all organisms and which sometimes contains operon structures in bacterial genomes. Gluconeogenesis is a synthesis pathway of glucose from noncarbohydrate precursors. It is essentially a reversal of glycolysis with minor variations of alternative paths.

## Glycolysis (Embden-Meyerhof pathway), glucose => pyruvate (module M00001, complete in this genome)
1) alpha-D-Glucose => alpha-D-Glucose 6-phosphate. ATP + alpha-D-Glucose <=> ADP + alpha-D-Glucose 6-phosphate (R01786, EC 2.7.1.2). Catalysed by glucokinase: RFYW14_00106.
2) alpha-D-Glucose 6-phosphate <=> D-Fructose 6-phosphate (R13199, EC 5.3.1.9). Catalysed by glucose-6-phosphate isomerase: RFYW14_00341.
3) D-Fructose 6-phosphate => D-Fructose 1,6-bisphosphate. ATP + D-Fructose 6-phosphate <=> ADP + D-Fructose 1,6-bisphosphate (R00756, EC 2.7.1.11). Catalysed by 6-phosphofructokinase 2: RFYW14_03647.
4) D-Fructose 1,6-bisphosphate <=> Glycerone phosphate + D-Glyceraldehyde 3-phosphate (R01068, EC 4.1.2.13). Catalysed by fructose-bisphosphate aldolase, class I: RFYW14_02738.
5) Glycerone phosphate <=> D-Glyceraldehyde 3-phosphate. D-Glyceraldehyde 3-phosphate <=> Glycerone phosphate (R01015, EC 5.3.1.1). Catalysed by triosephosphate isomerase (TIM): RFYW14_01817.
6) D-Glyceraldehyde 3-phosphate <=> 3-Phospho-D-glyceroyl phosphate. D-Glyceraldehyde 3-phosphate + Orthophosphate + NAD+ <=> 3-Phospho-D-glyceroyl phosphate + NADH + H+ (R01061, EC 1.2.1.12, 1.2.1.59). Catalysed by glyceraldehyde 3-phosphate dehydrogenase (phosphorylating): RFYW14_02735; glyceraldehyde-3-phosphate dehydrogenase (NAD(P)+) (phosphorylating): RFYW14_04370, RFYW14_04401. Alternatively: D-Glyceraldehyde 3-phosphate + Orthophosphate + NADP+ <=> 3-Phospho-D-glyceroyl phosphate + NADPH + H+ (R01063, EC 1.2.1.59). Catalysed by glyceraldehyde-3-phosphate dehydrogenase (NAD(P)+) (phosphorylating): RFYW14_04370, RFYW14_04401.
7) 3-Phospho-D-glyceroyl phosphate <=> 3-Phospho-D-glycerate. ATP + 3-Phospho-D-glycerate <=> ADP + 3-Phospho-D-glyceroyl phosphate (R01512, EC 2.7.2.3). Catalysed by phosphoglycerate kinase: RFYW14_02737.
8) 3-Phospho-D-glycerate <=> 2-Phospho-D-glycerate. 2-Phospho-D-glycerate <=> 3-Phospho-D-glycerate (R01518, EC 5.4.2.11). Catalysed by 2,3-bisphosphoglycerate-dependent phosphoglycerate mutase: RFYW14_00103.
9) 2-Phospho-D-glycerate <=> Phosphoenolpyruvate. 2-Phospho-D-glycerate <=> Phosphoenolpyruvate + H2O (R00658, EC 4.2.1.11). Catalysed by enolase 1/2/3: RFYW14_01673.
10) Phosphoenolpyruvate => Pyruvate. ATP + Pyruvate <=> ADP + Phosphoenolpyruvate (R00200, EC 2.7.1.40). Catalysed by pyruvate kinase: RFYW14_02761.

## Pyruvate oxidation, pyruvate => acetyl-CoA (module M00307, complete in this genome)
1) Pyruvate + Thiamin diphosphate => 2-(alpha-Hydroxyethyl)thiamine diphosphate. Pyruvate + Thiamin diphosphate <=> 2-(alpha-Hydroxyethyl)thiamine diphosphate + CO2 (R00014, EC 1.2.4.1). Catalysed by pyruvate dehydrogenase E1 component subunit alpha: RFYW14_01675; pyruvate dehydrogenase E1 component subunit beta: RFYW14_01676.
2) 2-(alpha-Hydroxyethyl)thiamine diphosphate + Enzyme N6-(lipoyl)lysine <=> [Dihydrolipoyllysine-residue acetyltransferase] S-acetyldihydrolipoyllysine + Thiamin diphosphate (R03270, EC 1.2.4.1). Catalysed by pyruvate dehydrogenase E1 component subunit alpha: RFYW14_01675; pyruvate dehydrogenase E1 component subunit beta: RFYW14_01676.
3) [Dihydrolipoyllysine-residue acetyltransferase] S-acetyldihydrolipoyllysine <=> Acetyl-CoA + Enzyme N6-(dihydrolipoyl)lysine. Acetyl-CoA + Enzyme N6-(dihydrolipoyl)lysine <=> CoA + [Dihydrolipoyllysine-residue acetyltransferase] S-acetyldihydrolipoyllysine (R02569, EC 2.3.1.12). Catalysed by pyruvate dehydrogenase E2 component (dihydrolipoyllysine-residue acetyltransferase): RFYW14_01677.
- Alternative to steps 1-3: Pyruvate => Acetyl-CoA. Pyruvate + CoA + NAD+ <=> Acetyl-CoA + CO2 + NADH + H+ (R00209, EC 1.2.1.104). Catalysed by pyruvate dehydrogenase E1 component subunit alpha: RFYW14_01675; pyruvate dehydrogenase E1 component subunit beta: RFYW14_01676; dihydrolipoyl dehydrogenase: RFYW14_01680, RFYW14_02638, RFYW14_03378; pyruvate dehydrogenase E2 component (dihydrolipoyllysine-residue acetyltransferase): RFYW14_01677.
4) Enzyme N6-(dihydrolipoyl)lysine <=> Enzyme N6-(lipoyl)lysine. Enzyme N6-(dihydrolipoyl)lysine + NAD+ <=> Enzyme N6-(lipoyl)lysine + NADH + H+ (R07618, EC 1.8.1.4). Catalysed by dihydrolipoyl dehydrogenase: RFYW14_01680, RFYW14_02638, RFYW14_03378.

## Further reactions
- Oxaloacetate => Phosphoenolpyruvate. ATP + Oxaloacetate <=> ADP + Phosphoenolpyruvate + CO2 (R00341, EC 4.1.1.49). Catalysed by phosphoenolpyruvate carboxykinase (ATP): RFYW14_03749.
- alpha-D-Glucose <=> beta-D-Glucose (R01602, EC 5.1.3.3). Catalysed by aldose 1-epimerase: RFYW14_03477.
- beta-D-Glucose => beta-D-Glucose 6-phosphate. ATP + beta-D-Glucose <=> ADP + beta-D-Glucose 6-phosphate (R01600, EC 2.7.1.2). Catalysed by glucokinase: RFYW14_00106.
- alpha-D-Glucose 6-phosphate <=> beta-D-Glucose 6-phosphate (R02739, EC 5.3.1.9). Catalysed by glucose-6-phosphate isomerase: RFYW14_00341.
- alpha-D-Glucose 6-phosphate <=> beta-D-Fructose 6-phosphate (R02740, EC 5.3.1.9). Catalysed by glucose-6-phosphate isomerase: RFYW14_00341.
- D-Fructose 6-phosphate <=> D-Fructose 1,6-bisphosphate. Diphosphate + D-Fructose 6-phosphate <=> Orthophosphate + D-Fructose 1,6-bisphosphate (R00764, EC 2.7.1.90). Catalysed by diphosphate-dependent phosphofructokinase: RFYW14_02241.
- Pyruvate <=> Phosphoenolpyruvate. ATP + Pyruvate + H2O <=> AMP + Phosphoenolpyruvate + Orthophosphate (R00199, EC 2.7.9.2). Catalysed by pyruvate, water dikinase: RFYW14_03097.
- Pyruvate <=> Phosphoenolpyruvate. ATP + Pyruvate + Orthophosphate <=> AMP + Phosphoenolpyruvate + Diphosphate (R00206, EC 2.7.9.1). Catalysed by pyruvate, orthophosphate dikinase: RFYW14_00840.
- Acetate => Acetyl-CoA. ATP + Acetate + CoA <=> AMP + Diphosphate + Acetyl-CoA (R00235, EC 6.2.1.1). Catalysed by acetyl-CoA synthetase: RFYW14_03695, RFYW14_04211, RFYW14_03293.
- Acetaldehyde <=> Acetate. Acetaldehyde + NAD+ + H2O <=> Acetate + NADH + H+ (R00710, EC 1.2.1.3). Catalysed by aldehyde dehydrogenase (NAD+): RFYW14_01720, RFYW14_02488, RFYW14_02620.
- Ethanol <=> Acetaldehyde. Ethanol + NAD+ <=> Acetaldehyde + NADH + H+ (R00754, EC 1.1.1.1). Catalysed by alcohol dehydrogenase: RFYW14_02315; S-(hydroxymethyl)glutathione dehydrogenase / alcohol dehydrogenase: adhC1 (RFYW14_01780); alcohol dehydrogenase, propanol-preferring: RFYW14_04090, RFYW14_03098, RFYW14_00684, RFYW14_02315.
- D-Glucose 1-phosphate <=> alpha-D-Glucose 6-phosphate (R00959, EC 5.4.2.2). Catalysed by phosphoglucomutase: RFYW14_02841.

## Compounds on the reference map, across all species
Pyruvate; Acetyl-CoA; D-Glucose; Acetate; Oxaloacetate; Thiamin diphosphate; Phosphoenolpyruvate; Acetaldehyde; D-Fructose 6-phosphate; D-Glucose 1-phosphate; Glycerone phosphate; D-Glyceraldehyde 3-phosphate; (S)-Lactate; 3-Phospho-D-glycerate; beta-D-Glucose; 3-Phospho-D-glyceroyl phosphate; alpha-D-Glucose; D-Fructose 1,6-bisphosphate; Ethanol; 2-Phospho-D-glycerate; alpha-D-Glucose 6-phosphate; 2,3-Bisphospho-D-glycerate; beta-D-Glucose 6-phosphate; Salicin; 2-(alpha-Hydroxyethyl)thiamine diphosphate; Arbutin; Arbutin 6-phosphate; Salicin 6-phosphate; Enzyme N6-(lipoyl)lysine; Enzyme N6-(dihydrolipoyl)lysine; [Dihydrolipoyllysine-residue acetyltransferase] S-acetyldihydrolipoyllysine

## Modules complete in this genome
- Glycolysis, core module involving three-carbon compounds (M00002)
- Glycolysis (Embden-Meyerhof pathway), glucose => pyruvate (M00001)
- Pyruvate oxidation, pyruvate => acetyl-CoA (M00307)

## Related pathways
- Citrate cycle (TCA cycle); Pentose phosphate pathway; Starch and sucrose metabolism; Pyruvate metabolism; Propanoate metabolism; Carbon fixation by Calvin cycle
